L-valine biosynthesis in Neoroseomonas alkaliterrae

Class: Amino-acid biosynthesis. Proteins placed by automatic annotation (unreviewed entries).

Sub-pathway: L-valine from pyruvate
Step 1 of 4: acetolactate synthase (EC 2.2.1.6). Genes: FHS88_001151 (A0A840XKA8), FHS88_001150 (A0A840Y562)
  2 pyruvate + H(+) = (2S)-2-acetolactate + CO2 [RHEA:25249]
Step 2 of 4: ketol-acid reductoisomerase (NADP(+)) (EC 1.1.1.86); ketol-acid reductoisomerase [NAD(P)(+)] (EC 1.1.1.383). Genes: ilvC (FHS88_001152, A0A840XM89)
  (2R)-2,3-dihydroxy-3-methylbutanoate + NADP(+) = (2S)-2-acetolactate + NADPH + H(+) [RHEA:22068]
  (2R,3R)-2,3-dihydroxy-3-methylpentanoate + NADP(+) = (S)-2-ethyl-2-hydroxy-3-oxobutanoate + NADPH + H(+) [RHEA:13493]
Step 3 of 4: dihydroxy-acid dehydratase (EC 4.2.1.9). Genes: ilvD (FHS88_002062, A0A840XPU4)
  (2R)-2,3-dihydroxy-3-methylbutanoate = 3-methyl-2-oxobutanoate + H2O [RHEA:24809]
  (2R,3R)-2,3-dihydroxy-3-methylpentanoate = (S)-3-methyl-2-oxopentanoate + H2O [RHEA:27694]
Step 4 of 4: branched-chain-amino-acid transaminase (EC 2.6.1.42). Genes: FHS88_002923 (A0A840Y9U6)
  L-isoleucine + 2-oxoglutarate = (S)-3-methyl-2-oxopentanoate + L-glutamate [RHEA:24801]
  L-valine + 2-oxoglutarate = 3-methyl-2-oxobutanoate + L-glutamate [RHEA:24813]
  L-leucine + 2-oxoglutarate = 4-methyl-2-oxopentanoate + L-glutamate [RHEA:18321]
